Organism: Quercus lobata
Source: MapMan bin assignment (PLAZA 5.0)

Genes assigned to this bin (1):
- RAD51B (DNA repair (Rad51) family protein)

MapMan bin: DNA damage response > homologous recombination repair (HR) > single-strand annealing (SSA) pathway > protein factor (RAD51B)
Identifier: 14.3.8.1
Parent bin: DNA damage response > homologous recombination repair (HR) > single-strand annealing (SSA) pathway
